# Amino acid metabolism > biosynthesis > aspartate family > aspartate-derived amino acids > methionine > S-methylmethionine cycle

Organism: Spirodela polyrhiza
Source: MapMan bin assignment (PLAZA 5.0)

Amino acid metabolism > biosynthesis > aspartate family > aspartate-derived amino acids > methionine > S-methylmethionine cycle > homocysteine S-methyltransferase (2):
- Spipo15G0032100
- Spipo9G0003900

Amino acid metabolism > biosynthesis > aspartate family > aspartate-derived amino acids > methionine > S-methylmethionine cycle > methionine S-methyltransferase (1):
Spipo0G0081800

Identifier: 4.1.2.2.6.3
Parent bin: Amino acid metabolism > biosynthesis > aspartate family > aspartate-derived amino acids > methionine
Child terms with annotated genes: Amino acid metabolism > biosynthesis > aspartate family > aspartate-derived amino acids > methionine > S-methylmethionine cycle > homocysteine S-methyltransferase (2); Amino acid metabolism > biosynthesis > aspartate family > aspartate-derived amino acids > methionine > S-methylmethionine cycle > methionine S-methyltransferase (1)
